AGORA2 Cellulomonas timonensis DSM 100699: Vitamin B6 metabolism
Organism: Cellulomonas timonensis DSM 100699
5 reactions and 5 genes.

1. Pyridoxine biosynthesis glutamine amidotransferase (PLPS), EC 2.4.2.-
   Glyceraldehyde 3-phosphate + L-glutamine + D-ribulose 5-phosphate(2-) -> L-glutamate + 3 Water + proton + hydrogenphosphate + Pyridoxal 5-phosphate  (cytosol)
   Genes: BN3788_RS16725 or BN3788_RS16710
   MetaNetX MNXR79873

2. O-Phospho-4-hydroxy-L-threonine:2-oxoglutarate aminotransferase (OHPBAT), EC 2.6.1.52
   L-glutamate + 2-Oxo-3-hydroxy-4-phosphobutanoate <-> 2-Oxoglutarate + O-Phospho-4-hydroxy-L-threonine  (cytosol)
   Genes: BN3788_RS10030
   MetaNetX MNXR32039

3. 4-Hydroxy-L-threonine synthase (4HTHRS), EC 4.2.3.1
   Water + O-Phospho-4-hydroxy-L-threonine -> 4-Hydroxy-L-threonine + hydrogenphosphate  (cytosol)
   Genes: BN3788_RS08670
   MetaNetX MNXR239

4. Pyridoxamine Kinase (PYDAMK), EC 2.7.1.35
   ATP + Pyridoxamine -> ADP + proton + Pyridoxamine 5-phosphate  (cytosol)
   Genes: BN3788_RS00375
   Rhea 25107; KEGG R02493; MetaNetX MNXR103357

5. Pyridoxal Kinase (PYDXK), EC 2.7.1.35
   ATP + Pyridoxal -> ADP + proton + Pyridoxal 5-phosphate  (cytosol)
   Genes: BN3788_RS00375
   Rhea 10227; KEGG R00174; MetaNetX MNXR103361